# RNA degradation - Eubacterium callanderi
KEGG pathway elm03018
Organism: Eubacterium callanderi (Prokaryotes > Bacteria > Clostridia > Eubacterium)
Genes are placed on KEGG's reference pathway by orthology. The organism may not use every step.
Class: Genetic Information Processing > Folding, sorting and degradation

[Genes]
ELI_4394: phosphopyruvate hydratase [K01689; EC 4.2.1.11]
ELI_2063: hypothetical protein [K00962; EC 2.7.7.8]
ELI_2910: ribonuclease R [K12573; EC 3.1.13.1]
ELI_3819: hypothetical protein [K05592; EC 5.6.2.7]
ELI_4444: hypothetical protein [K03654; EC 5.6.2.4]
ELI_3492: hypothetical protein [K03628]
ELI_1216: metal dependent phosphohydrolase [K18682; EC 3.1.-.-]
ELI_3736: beta-lactamase domain protein [K12574; EC 3.1.-.-]
ELI_3072: 6-phosphofructokinase [K00850; EC 2.7.1.11]
ELI_3543: hypothetical protein [K04043]
ELI_1042: chaperonin GroEL [K04077; EC 5.6.1.7]
ELI_4315: hypothetical protein [K00937; EC 2.7.4.1]
